Organism: Magnolia biondii
Source: MapMan bin assignment (PLAZA 5.0)

Genes assigned to this bin (1):
- MBI01_g34901_MAGBIO

MapMan bin: Protein modification > lipidation > glycophosphatidylinositol (GPI) anchor addition > GPI pre-assembly > GPI N-acetylglucosamine transferase complex > component PIG-A
Identifier: 18.3.4.1.1.1
Parent bin: Protein modification > lipidation > glycophosphatidylinositol (GPI) anchor addition > GPI pre-assembly > GPI N-acetylglucosamine transferase complex
